One subsystem of EMBL GEMs Lentzea albida DSM 44437, a genome-scale metabolic model of Lentzea albida DSM 44437: 24 reactions and 41 genes.
The model file names no subsystems; reactions are grouped by the subsystem or pathway that their identifiers have in BiGG, VMH, KEGG or MetaCyc, so a group may be only a fragment of its pathway.

- Ethanol + NADP+ ⇌ Acetaldehyde + H+ + NADPH in the cytosol. Alcohol dehydrogenase (ethanol, NADP) (EC 1.1.1.1, 1.1.1.184, 1.1.1.2), encoded by WP_089921859.1 or WP_089927978.1.
- D-Glycerate 2-phosphate ⇌ H2O + Phosphoenolpyruvate in the cytosol. Enolase (EC 4.2.1.11), encoded by WP_089909310.1.
- ADP + H+ + Phosphoenolpyruvate → ATP + Pyruvate in the cytosol. Pyruvate kinase (EC 2.7.1.40), encoded by WP_089917150.1 or WP_089922472.1.
- L-Lactate + NAD+ ⇌ H+ + NADH + Pyruvate in the cytosol. L-lactate dehydrogenase (EC 1.1.1.27), encoded by WP_089922119.1.
- CoA + NAD+ + Pyruvate → Acetyl-CoA + CO2 + NADH in the cytosol. Pyruvate dehydrogenase (EC 2.3.1.12), encoded by WP_089921599.1 and WP_089922482.1 and WP_089922528.1.
- ATP + H2O + Pyruvate → AMP + 2 H+ + Phosphoenolpyruvate + Phosphate in the cytosol. Phosphoenolpyruvate synthase (EC 2.7.9.2), encoded by WP_089920491.1 or WP_089924158.1.
- Beta D glucose 6 phosphate ⇌ D-Fructose 6-phosphate in the cytosol. Glucose 6 phosphate isomerase (EC 5.3.1.9), encoded by WP_089912884.1.
- ATP + D-Fructose 6-phosphate → ADP + D-Fructose 1,6-bisphosphate + H+ in the cytosol. Phosphofructokinase (EC 2.7.1.11), encoded by WP_089911624.1 and WP_089928455.1.
- D-Fructose 1,6-bisphosphate ⇌ Dihydroxyacetone phosphate + Glyceraldehyde 3-phosphate in the cytosol. Fructose-bisphosphate aldolase (EC 4.1.2.13), encoded by WP_089908513.1 or WP_089911621.1 or WP_089918636.1.
- Dihydroxyacetone phosphate ⇌ Glyceraldehyde 3-phosphate in the cytosol. Triose-phosphate isomerase (EC 5.3.1.1), encoded by WP_089912931.1.
- Glyceraldehyde 3-phosphate + NAD+ + Phosphate ⇌ 3-Phospho-D-glyceroyl phosphate + H+ + NADH in the cytosol. Glyceraldehyde-3-phosphate dehydrogenase (EC 1.2.1.59), encoded by WP_089912934.1 or WP_089920487.1.
- 3-Phospho-D-glyceroyl phosphate + H+ + NADPH → Glyceraldehyde 3-phosphate + NADP+ + Phosphate in the cytosol. Glyceraldehyde-3-phosphate dehydrogenase (NAD(P)+) (phosphorylating) (EC 1.2.1.59), encoded by WP_089920487.1.
- 3-Phospho-D-glycerate + ATP ⇌ 3-Phospho-D-glyceroyl phosphate + ADP in the cytosol. Phosphoglycerate kinase (EC 2.7.2.3), encoded by WP_089914184.1.
- D-Fructose 1,6-bisphosphate + H2O → D-Fructose 6-phosphate + Phosphate in the cytosol. Fructose-bisphosphatase (EC 3.1.3.11), encoded by WP_089909565.1 or WP_089917688.1.
- D-Glucose 6-phosphate ⇌ D-Fructose 6-phosphate in the cytosol. Glucose-6-phosphate isomerase (EC 5.3.1.9), encoded by WP_089912884.1.
- NAD+ + Dihydrolipolprotein → H+ + NADH + Lipoylprotein in the cytosol. Glycine-cleavage complex (EC 1.8.1.4), encoded by WP_089914762.1 and WP_089916105.1.
- ATP + D-Glucose → ADP + D-Glucose 6-phosphate + H+ in the cytosol. Hexokinase (D-glucose:ATP) (EC 2.7.1.2), encoded by WP_089912465.1 or WP_089918438.1 or WP_089918624.1 or WP_089928448.1.
- GTP + Oxaloacetate → CO2 + GDP + Phosphoenolpyruvate in the cytosol. PEPCK re (EC 4.1.1.32), encoded by WP_089918426.1.
- D-Glycerate 2-phosphate ⇌ 3-Phospho-D-glycerate in the cytosol. Phosphoglycerate mutase (EC 5.4.2.12), encoded by WP_089910572.1 or WP_089918977.1 or WP_089919035.1 or WP_089924754.1 or WP_089926807.1.
- Glycogen → Branching glycogen in the cytosol. 1,4-alpha-glucan branching enzyme (glycogen -> bglycogen) (EC 2.4.1.18), encoded by WP_089921516.1.
- Branching glycogen → Glycogen in the cytosol. Glycogen debranching enzyme (bglycogen -> glycogen) (EC 2.4.1.18), encoded by WP_089916976.1 or WP_089925716.1.
- Glycogen + Phosphate → D-Glucose 1-phosphate in the cytosol. Glycogen phosphorylase, encoded by WP_089921516.1 or WP_089925379.1.
- ATP + D-Glucose 1-phosphate + H+ → ADPglucose + Diphosphate in the cytosol. Glucose-1-phosphate adenylyltransferase (EC 2.7.7.27), encoded by WP_089909758.1.
- ADPglucose → ADP + Glycogen + H+ in the cytosol. Glycogen synthase (ADPGlc) (EC 2.4.1.21), encoded by WP_089927861.1.

Subsystem: Glycolysis / Gluconeogenesis